Clusters of the STRING functional association network
Organism: Lactobacillus gasseri ATCC 33323 = JCM 1131

Mixed, incl. Glycosyl transferase 4-like, and Glycosyl transferase family 4: wecB, LGAS_RS05665, LGAS_RS06560, LGAS_RS07530, LGAS_RS07535, LGAS_RS07540
Mixed, incl. Alpha/beta hydrolase fold, and Amino acid transmembrane transporter activity: LGAS_RS00475, LGAS_RS00480, LGAS_RS00485, LGAS_RS00500, LGAS_RS00510
Tyrosine phosphatase family: LGAS_RS00620, LGAS_RS05160, LGAS_RS05720, LGAS_RS08585, LGAS_RS08755
Mixed, incl. Sugar transport protein, and Nucleotide-diphospho-sugar transferases: LGAS_0169, LGAS_RS00830, LGAS_RS00835, LGAS_RS00840, LGAS_RS00845, LGAS_RS00850, LGAS_RS00860
ATP synthesis: atpC, atpD, atpG, atpA, atpH, atpF, atpE, atpB
Mixed, incl. Mtb iron assimilation by chelation, and Helix-turn-helix XRE-family like proteins: LGAS_RS00255, LGAS_RS02145, LGAS_RS02580, LGAS_RS02585, LGAS_RS02590, LGAS_RS02595, LGAS_RS04210, LGAS_0932, LGAS_RS04590, LGAS_RS04595, LGAS_RS04655, LGAS_RS04695, LGAS_RS04700, LGAS_RS04945, LGAS_RS05100, LGAS_RS05105, LGAS_RS05155, LGAS_RS05165, LGAS_RS05170, LGAS_RS05175, LGAS_RS05180, LGAS_RS05185, LGAS_RS05200, LGAS_RS05205, LGAS_RS05210, LGAS_RS05215, LGAS_RS05225, LGAS_RS06930, LGAS_RS06935, LGAS_RS06940, LGAS_RS06945, LGAS_RS07145, LGAS_RS07555, LGAS_RS07560, LGAS_RS08530, LGAS_RS08535, LGAS_RS08730, LGAS_RS08735, LGAS_RS08750, LGAS_RS08990, LGAS_RS08995, LGAS_RS09240, LGAS_RS09295, LGAS_RS09300
Mixed, incl. Mtb iron assimilation by chelation, and Helix-turn-helix XRE-family like proteins: LGAS_RS00255, LGAS_RS04210, LGAS_RS04655, LGAS_RS04695, LGAS_RS04700, LGAS_RS04945, LGAS_RS05100, LGAS_RS05105, LGAS_RS05155, LGAS_RS05165, LGAS_RS05170, LGAS_RS05175, LGAS_RS05180, LGAS_RS05185, LGAS_RS06930, LGAS_RS06935, LGAS_RS06940, LGAS_RS06945, LGAS_RS07145, LGAS_RS08990, LGAS_RS08995, LGAS_RS09240, LGAS_RS09295, LGAS_RS09300
Mixed, incl. Helix-turn-helix XRE-family like proteins, and Mtb iron assimilation by chelation: LGAS_RS00255, LGAS_RS04210, LGAS_RS05100, LGAS_RS05105, LGAS_RS05155, LGAS_RS05165, LGAS_RS05170, LGAS_RS05175, LGAS_RS05180, LGAS_RS05185, LGAS_RS08990, LGAS_RS08995, LGAS_RS09240, LGAS_RS09295, LGAS_RS09300
Peptidase propeptide and YPEB domain, and Mtb iron assimilation by chelation: LGAS_RS00255, LGAS_RS05100, LGAS_RS05105, LGAS_RS08990, LGAS_RS08995
Uncharacterized: LGAS_RS05165, LGAS_RS05170, LGAS_RS05175, LGAS_RS05180, LGAS_RS05185
Mixed, incl. Putative adhesin, and NUDIX domain: LGAS_RS04655, LGAS_RS04695, LGAS_RS04700, LGAS_RS04945, LGAS_RS07145
Mixed, incl. Mtb iron assimilation by chelation, and Rhodanese Homology Domain: LGAS_RS02145, LGAS_RS02580, LGAS_RS02585, LGAS_RS02590, LGAS_RS02595, LGAS_0932, LGAS_RS04590, LGAS_RS04595, LGAS_RS05200, LGAS_RS07555, LGAS_RS07560, LGAS_RS08530, LGAS_RS08535, LGAS_RS08730, LGAS_RS08735, LGAS_RS08750
Mtb iron assimilation by chelation, and Cation homeostasis: LGAS_RS02145, LGAS_RS04590, LGAS_RS04595, LGAS_RS05200, LGAS_RS08530, LGAS_RS08535
Mixed, incl. Mtb iron assimilation by chelation, and Alpha/beta hydrolase of unknown function (DUF915): LGAS_RS02580, LGAS_RS02585, LGAS_RS02590, LGAS_RS02595, LGAS_RS08730, LGAS_RS08735, LGAS_RS08750
Mixed, incl. YSIRK type signal peptide, and Rib domain: LGAS_RS00215, LGAS_RS02010, LGAS_RS02015, LGAS_RS04605, LGAS_RS04610, LGAS_RS04615, LGAS_RS04620, LGAS_RS04625, LGAS_RS04630, LGAS_RS04635, LGAS_RS04640, LGAS_RS05555, LGAS_RS08220, LGAS_RS08475
Mixed, incl. YSIRK type signal peptide, and Potassium channel activity: LGAS_RS04615, LGAS_RS04620, LGAS_RS04625, LGAS_RS04630, LGAS_RS04635, LGAS_RS04640
LPXTG cell wall anchor motif, and Beta-lactamase activity: LGAS_RS00215, LGAS_RS02010, LGAS_RS02015, LGAS_RS05555, LGAS_RS08220, LGAS_RS08475
Mixed, incl. Oleate hydratase activity, and Bacterial regulatory proteins, tetR family: LGAS_RS02370, LGAS_RS02375, LGAS_RS07590, LGAS_RS07610, psiE
Mixed, incl. Bile acid metabolic process, and Serine-type endopeptidase activity: bsh, LGAS_RS00265, LGAS_RS09650, LGAS_RS01145, LGAS_RS01150, LGAS_RS01155, LGAS_RS04565, LGAS_0928, LGAS_RS04575, LGAS_RS04580, LGAS_RS04585, LGAS_RS04740, LGAS_RS04745, LGAS_RS04750, LGAS_RS04755, LGAS_RS04760
Mixed, incl. Bile acid metabolic process, and Serine-type endopeptidase activity: bsh, LGAS_RS00265, LGAS_RS09650, LGAS_RS01145, LGAS_RS01150, LGAS_RS01155, LGAS_RS04740, LGAS_RS04745, LGAS_RS04750, LGAS_RS04755, LGAS_RS04760
Mixed, incl. NAD(P)H-binding , and YSIRK type signal peptide: LGAS_RS09650, LGAS_RS04740, LGAS_RS04745, LGAS_RS04750, LGAS_RS04755
Mixed, incl. PD-(D/E)XK nuclease transposase sub-family, and Helix-turn-helix XRE-family like proteins: LGAS_RS04565, LGAS_0928, LGAS_RS04575, LGAS_RS04580, LGAS_RS04585
Mixed, incl. Ribosomal small subunit biogenesis, and PDZ domain: pyrH, frr, LGAS_RS03960, LGAS_RS03965, rseP, rimP, nusA, rnpM, infB, rbfA, truB, ribF
Mostly uncharacterized, incl. PD-(D/E)XK nuclease transposase sub-family, and Aminopeptidase: LGAS_RS03440, LGAS_RS03445, map, LGAS_RS03455, LGAS_RS09405, LGAS_RS03470, LGAS_RS03475, LGAS_RS03480, LGAS_RS09410, LGAS_RS03585, LGAS_RS03590, LGAS_RS03595, LGAS_RS03600, LGAS_RS03605, LGAS_RS03610, LGAS_RS03615, LGAS_RS03620, LGAS_RS03625, LGAS_RS03630, LGAS_RS03635, LGAS_RS03640, LGAS_RS07620, LGAS_RS07625, LGAS_RS07635, LGAS_RS07640
Mixed, incl. PD-(D/E)XK nuclease transposase sub-family, and Peptidase M24: LGAS_RS03440, LGAS_RS03445, map, LGAS_RS03455, LGAS_RS09405, LGAS_RS03470, LGAS_RS03475, LGAS_RS03480, LGAS_RS09410, LGAS_RS07620, LGAS_RS07625, LGAS_RS07635, LGAS_RS07640
Mixed, incl. Bacterial low temperature requirement A protein (LtrA), and Peroxidase activity: LGAS_RS09405, LGAS_RS03470, LGAS_RS03475, LGAS_RS03480, LGAS_RS09410
Ribosomal small subunit biogenesis, and Initiation factor: rimP, nusA, rnpM, infB, rbfA
Mostly uncharacterized, incl. Coenzyme F420 binding, and Vitamin B6 metabolism: LGAS_RS03585, LGAS_RS03590, LGAS_RS03595, LGAS_RS03600, LGAS_RS03605, LGAS_RS03610, LGAS_RS03615, LGAS_RS03620, LGAS_RS03625, LGAS_RS03630, LGAS_RS03635, LGAS_RS03640
Mixed, incl. Alpha/beta hydrolase fold, and AraC-like ligand binding domain: LGAS_RS03595, LGAS_RS03600, LGAS_RS03605, LGAS_RS03610, LGAS_RS03615
Mixed, incl. Vitamin B6 metabolism, and ECF transporter, substrate-specific component-like: LGAS_RS03620, LGAS_RS03625, LGAS_RS03630, LGAS_RS03635, LGAS_RS03640
Mixed, incl. Oxidoreductase activity, and FtsX-like permease family: LGAS_RS00220, LGAS_RS00225, LGAS_RS00230, LGAS_RS00235, brnQ, menG, LGAS_RS00745, LGAS_RS01725, LGAS_RS02190, LGAS_RS02195, LGAS_RS02200, LGAS_RS02480, LGAS_RS02485, LGAS_RS02490, LGAS_RS04455, LGAS_RS05260, LGAS_RS09815, LGAS_RS05270, LGAS_RS05275, LGAS_RS05280, LGAS_RS05310, LGAS_RS05315, LGAS_RS05320, LGAS_1082, LGAS_RS05325, ppc, LGAS_RS05335, LGAS_RS08160, LGAS_RS08330, LGAS_RS08335, LGAS_RS08340, LGAS_1696, LGAS_RS08580, LGAS_RS08590, nfr2, LGAS_RS08600, LGAS_RS09040, LGAS_RS09045, LGAS_RS09050, LGAS_RS09055, cydB, cydD, cydC, LGAS_RS09075
Mixed, incl. FtsX-like permease family, and Aerobic respiration: menG, LGAS_RS00745, LGAS_RS01725, LGAS_RS05310, LGAS_RS05315, LGAS_RS05320, LGAS_1082, LGAS_RS05325, ppc, LGAS_RS05335, LGAS_RS08330, LGAS_RS08335, LGAS_RS08340, LGAS_1696, LGAS_RS09040, LGAS_RS09045, LGAS_RS09050, LGAS_RS09055, cydB, cydD, cydC, LGAS_RS09075
Mixed, incl. Cytochrome complex, and Quinone metabolic process: menG, LGAS_RS01725, LGAS_RS08330, LGAS_RS08335, LGAS_RS08340, LGAS_1696, LGAS_RS09040, LGAS_RS09045, LGAS_RS09050, LGAS_RS09055, cydB, cydD, cydC, LGAS_RS09075
Mixed, incl. Cytochrome complex, and Quinone metabolic process: menG, LGAS_RS01725, LGAS_RS09055, cydB, cydD, cydC, LGAS_RS09075
Mixed, incl. Uracil metabolic process, and FtsX-like permease family: LGAS_RS05315, LGAS_RS05320, LGAS_1082, LGAS_RS05325, LGAS_RS05335
Mixed, incl. This conserved region includes the FMN-binding site of the NqrC protein as well as the NosR and NirI regulatory proteins., and Bacterial regulatory helix-turn-helix protein, lysR family: LGAS_RS00220, LGAS_RS00225, LGAS_RS00230, LGAS_RS00235, brnQ, LGAS_RS02480, LGAS_RS02485, LGAS_RS02490, LGAS_RS04455, LGAS_RS05260, LGAS_RS09815, LGAS_RS05270, LGAS_RS05275, LGAS_RS05280, LGAS_RS08160, LGAS_RS08580, LGAS_RS08590, nfr2, LGAS_RS08600
Mixed, incl. This conserved region includes the FMN-binding site of the NqrC protein as well as the NosR and NirI regulatory proteins., and NADPH-dependent FMN reductase-like: LGAS_RS00220, LGAS_RS00225, LGAS_RS00230, LGAS_RS00235, brnQ, LGAS_RS02480, LGAS_RS02485, LGAS_RS02490, LGAS_RS04455, LGAS_RS08160, LGAS_RS08580, LGAS_RS08590, nfr2, LGAS_RS08600
Mixed, incl. NADPH-dependent FMN reductase-like, and Shikimate 3-dehydrogenase (NADP+) activity: LGAS_RS04455, LGAS_RS08160, LGAS_RS08580, LGAS_RS08590, nfr2, LGAS_RS08600
Mixed, incl. HI0933-like protein, and Branched-chain amino acid transport: LGAS_RS00220, LGAS_RS00225, LGAS_RS00230, LGAS_RS00235, brnQ
Mixed, incl. Nitroreductase family, and This conserved region includes the FMN-binding site of the NqrC protein as well as the NosR and NirI regulatory proteins.: LGAS_RS05260, LGAS_RS09815, LGAS_RS05270, LGAS_RS05275, LGAS_RS05280
